L-proline biosynthesis in Aerococcus urinaehominis

Class: Amino-acid biosynthesis. Proteins placed by automatic annotation (unreviewed entries).

Sub-pathway: L-glutamate 5-semialdehyde from L-glutamate
Step 1 of 2: glutamate 5-kinase (EC 2.7.2.11). Genes: proB (AWM75_03145, A0A0X8FKT2)
  L-glutamate + ATP = L-glutamyl 5-phosphate + ADP [RHEA:14877]
Step 2 of 2: glutamate-5-semialdehyde dehydrogenase (EC 1.2.1.41). Genes: proA (AWM75_03150, A0A0X8FKM2)
  L-glutamate 5-semialdehyde + phosphate + NADP(+) = L-glutamyl 5-phosphate + NADPH + H(+) [RHEA:19541]

Sub-pathway: L-proline from L-glutamate 5-semialdehyde
Step 1 of 1: pyrroline-5-carboxylate reductase (EC 1.5.1.2). Genes: proC (AWM75_05990, A0A0X8FLN4)
  L-proline + NAD(+) = (S)-1-pyrroline-5-carboxylate + NADH + 2 H(+) [RHEA:14105]
  L-proline + NADP(+) = (S)-1-pyrroline-5-carboxylate + NADPH + 2 H(+) [RHEA:14109]
